A KEGG organism pathway
Organism: Castor canadensis (American beaver) (Eukaryotes > Animals > Mammals > Rodents)
The steps and any description are KEGG's general ones. This genome's genes are matched to them by orthology.

Interactions and regulation (reference wiring, genes placed by orthology):
* Dopamine activates Drd1.
* Amfetamine (INN) inhibits Maoa/Maob.
* Prkca/Prkcb/Prkcg activates Slc6a3.
* Slc6a3 binds Stx1a.
* L-Glutamate activates Grin1 group (Grin1, Grin2b, Grin2c, Grin3a, Grin3b) and Gria1/Gria2/Gria4.
* Calcium cation binds Calml4 group (Calml4, Calm3, Calml6, Calm2, Calm1, Calml5, Calml3, 109674302 [CALM], 109674958 [CALM], 109680203 [CALM], 109691756 [CALM], 109700908 [CALM]).
* Calml4 group activates Camk2d group (Camk2d, Camk2b, Camk2a, Camk2g, Camk4).
* Camk2d group activates Creb1 group (Creb1, Atf2, Atf4, Creb3l3, Creb3l4, Creb3l1, Creb3, Creb3l2, Atf6b, 109676751 [CREB5]).
* Creb1 group induces expression of Pdyn, Arc and Fos.
* Amfetamine (INN) activates Th.
* Amfetamine (INN) activates Camk2b group (Camk2d, Camk2b, Camk2a, Camk2g).
* Camk2b group activates Slc6a3.
* Drd1 activates Gnas/109692786 [GNAS].
* Gnas/109692786 [GNAS] activates Adcy5.
* Adcy5 activates 3',5'-Cyclic AMP.
* 3',5'-Cyclic AMP activates Prkaca/Prkacb/109688701 [PKA].
* Prkaca/Prkacb/109688701 [PKA] activates Gria1/Gria2/Gria4, Grin1 group and Cacna1d by phosphorylation.
* Ppp1r1b inhibits Ppp1cb/Ppp1cc/Ppp1ca.
* Ppp1cb/Ppp1cc/Ppp1ca inhibits Creb1 group by dephosphorylation.
* Calml4 group activates Ppp3cc group (Ppp3cc, Ppp3cb, Ppp3ca, Ppp3r1, Ppp3r2).
* Creb1 group induces expression of Fosb.
* Fosb binds Jun, Sirt1 and Hdac2/Hdac1.
* Fosb represses expression of Fos.
* Sirt1 represses expression of Fos.
* Hdac2/Hdac1 represses expression of Fos.

Genes:
* Maoa (109687356): amine oxidase [flavin-containing] A [K00274; EC 1.4.3.4]
* Maob (109687359): amine oxidase [flavin-containing] B [K00274; EC 1.4.3.4]
* Th (109689795): tyrosine 3-monooxygenase isoform X1 [K00501; EC 1.14.16.2]
* Ddc (109689534): aromatic-L-amino-acid decarboxylase [K01593; EC 4.1.1.28, 4.1.1.105]
* 109674302: calmodulin-alpha-like [K02183]
* 109674958: serine/threonine-protein phosphatase with EF-hands 1-like [K02183]
* 109680203: calmodulin-alpha-like [K02183]
* Calml4 (109688234): calmodulin-like protein 4 [K02183]
* Calm3 (109691221): calmodulin [K02183]
* Calml6 (109691449): LOW QUALITY PROTEIN: calmodulin-like protein 6 [K02183]
* 109691756: calmodulin-alpha-like [K02183]
* Calm2 (109696281): calmodulin [K02183]
* Calm1 (109699140): calmodulin [K02183]
* Calml5 (109700840): calmodulin-like protein 5 [K02183]
* Calml3 (109700844): calmodulin-like protein 3 [K02183]
* 109700908: calmodulin [K02183]
* Prkca (109687351): protein kinase C alpha type isoform X1 [K02677; EC 2.7.11.13]
* Drd1 (109691228): D(1A) dopamine receptor [K04144]
* Prkaca (109681298): cAMP-dependent protein kinase catalytic subunit alpha [K04345; EC 2.7.11.11]
* 109688701: cAMP-dependent protein kinase catalytic subunit beta [K04345; EC 2.7.11.11]
* Prkacb (109688706): cAMP-dependent protein kinase catalytic subunit beta-like [K04345; EC 2.7.11.11]
* Ppp3cc (109681777): LOW QUALITY PROTEIN: serine/threonine-protein phosphatase 2B catalytic subunit gamma isoform [K04348; EC 3.1.3.16]
* Ppp3cb (109682626): serine/threonine-protein phosphatase 2B catalytic subunit beta isoform isoform X1 [K04348; EC 3.1.3.16]
* Ppp3ca (109688186): LOW QUALITY PROTEIN: serine\/threonine-protein phosphatase 2B catalytic subunit alpha isoform-like [K04348; EC 3.1.3.16]
* Atf4 (109693025): cyclic AMP-dependent transcription factor ATF-4 [K04374]
* Fos (109694000): proto-oncogene c-Fos [K04379]
* Jun (109700777): transcription factor AP-1 [K04448]
* Atf2 (109689841): LOW QUALITY PROTEIN: cyclic AMP-dependent transcription factor ATF-2 [K04450]
* Camk2d (109685908): calcium\/calmodulin-dependent protein kinase type II subunit delta isoform X1 [K04515; EC 2.7.11.17]
* Camk2b (109685909): calcium\/calmodulin-dependent protein kinase type II subunit beta isoform X1 [K04515; EC 2.7.11.17]
* Camk2a (109690704): calcium/calmodulin-dependent protein kinase type II subunit alpha isoform X1 [K04515; EC 2.7.11.17]
* Camk2g (109696394): calcium\/calmodulin-dependent protein kinase type II subunit gamma isoform X1 [K04515; EC 2.7.11.17]
* Stx1a (109697636): syntaxin-1A isoform X1 [K04560]
* Gnas (109692784): guanine nucleotide-binding protein G(s) subunit alpha isoforms XLas isoform X1 [K04632]
* 109692786: guanine nucleotide-binding protein G(s) subunit alpha [K04632]
* Cacna1d (109674812): voltage-dependent L-type calcium channel subunit alpha-1D isoform X1 [K04851]
* Slc6a3 (109698262): sodium-dependent dopamine transporter [K05036]
* Gria1 (109677813): glutamate receptor 1 [K05197]
* Gria2 (109677927): glutamate receptor 2 isoform X1 [K05198]
* Gria4 (109676919): glutamate receptor 4 [K05200]
* Grin1 (109687368): glutamate receptor ionotropic, NMDA 1 [K05208]
* Grin2b (109679370): glutamate receptor ionotropic, NMDA 2B [K05210]
* Grin2c (109683576): glutamate receptor ionotropic, NMDA 2C [K05211]
* Grin3a (109696246): glutamate receptor ionotropic, NMDA 3A [K05213]
* Grin3b (109693664): glutamate receptor ionotropic, NMDA 3B isoform X1 [K05214]
* Camk4 (109696025): calcium/calmodulin-dependent protein kinase type IV [K05869; EC 2.7.11.17]
* Creb1 (109691946): cyclic AMP-responsive element-binding protein 1 isoform X1 [K05870]
* Hdac2 (109682730): LOW QUALITY PROTEIN: histone deacetylase 2 [K06067; EC 3.5.1.98]
* Hdac1 (109692991): histone deacetylase 1 [K06067; EC 3.5.1.98]
* Ppp3r1 (109693705): calcineurin subunit B type 1 [K06268]
* Ppp3r2 (109696247): calcineurin subunit B type 2 [K06268]
* Ppp1cb (109679334): serine/threonine-protein phosphatase PP1-beta catalytic subunit [K06269; EC 3.1.3.16]
* Ppp1cc (109685544): serine\/threonine-protein phosphatase PP1-gamma catalytic subunit-like [K06269; EC 3.1.3.16]
* Ppp1ca (109688628): serine/threonine-protein phosphatase PP1-alpha catalytic subunit [K06269; EC 3.1.3.16]
* Adcy5 (109701078): adenylate cyclase type 5 [K08045; EC 4.6.1.1]
* Slc18a2 (109700669): LOW QUALITY PROTEIN: synaptic vesicular amine transporter [K08155]
* Fosb (109692377): protein FosB [K09029]
* 109676751: cyclic AMP-responsive element-binding protein 5 [K09047]
* Creb3l3 (109687810): LOW QUALITY PROTEIN: cyclic AMP-responsive element-binding protein 3-like protein 3 [K09048]
* Creb3l4 (109688048): cyclic AMP-responsive element-binding protein 3-like protein 4 isoform X1 [K09048]
* Creb3l1 (109692000): cyclic AMP-responsive element-binding protein 3-like protein 1 [K09048]
* Creb3 (109693373): cyclic AMP-responsive element-binding protein 3 [K09048]
* Creb3l2 (109700597): cyclic AMP-responsive element-binding protein 3-like protein 2 [K09048]
* Atf6b (109699672): cyclic AMP-dependent transcription factor ATF-6 beta isoform X1 [K09049]
* Sirt1 (109681555): NAD-dependent protein deacetylase sirtuin-1 [K11411; EC 2.3.1.286]
* Ppp1r1b (109695482): protein phosphatase 1 regulatory subunit 1B [K15494]
* Pdyn (109692888): proenkephalin-B [K15840]
* Arc (109681778): activity-regulated cytoskeleton-associated protein [K15867]
* Prkcb (109683738): protein kinase C beta type [K19662; EC 2.7.11.13]
* Prkcg (109693140): protein kinase C gamma type isoform X1 [K19663; EC 2.7.11.13]

The pathway described above: Amphetamine addiction - Castor canadensis (American beaver)
KEGG pathway ccan05031
Class: Human Diseases > Substance dependence

Amphetamine is a psychostimulant drug that exerts persistent addictive effects. Most addictive drugs increase extracellular concentrations of dopamine (DA) in nucleus accumbens (NAc) and medial prefrontal cortex (mPFC), projection areas of mesocorticolimbic DA neurons and key components of the "brain reward circuit". Amphetamine achieves this elevation in extracellular levels of DA by promoting efflux from synaptic terminals. Acute administration of amphetamine induces phosphorylation of cAMP response element-binding protein (CREB) and expression of a number of immediate early genes (IEGs), such as c-fos. The IEGs is likely to initiate downstream molecular events, which may have important roles in the induction and maintenance of addictive states. Chronic exposure to amphetamine induces a unique transcription factor delta FosB, which plays an essential role in long-term adaptive changes in the brain.
